# RNA processing > RNA modification > N6-threonylcarbamoylation > KEOPS/EKC threonylcarbamoyl-AMP synthase complex

Organism: Vanilla planifolia
Source: MapMan bin assignment (PLAZA 5.0)

RNA processing > RNA modification > N6-threonylcarbamoylation > KEOPS/EKC threonylcarbamoyl-AMP synthase complex > component KAE1 (1):
- HPP92_018106

RNA processing > RNA modification > N6-threonylcarbamoylation > KEOPS/EKC threonylcarbamoyl-AMP synthase complex > component BUD32 (1):
HPP92_017651

RNA processing > RNA modification > N6-threonylcarbamoylation > KEOPS/EKC threonylcarbamoyl-AMP synthase complex > component CGI121 (1):
HPP92_001047

RNA processing > RNA modification > N6-threonylcarbamoylation > KEOPS/EKC threonylcarbamoyl-AMP synthase complex > component PCC1 (1):
- HPP92_020719

Identifier: 16.5.2.2
Parent bin: RNA processing > RNA modification > N6-threonylcarbamoylation
Child terms with annotated genes: RNA processing > RNA modification > N6-threonylcarbamoylation > KEOPS/EKC threonylcarbamoyl-AMP synthase complex > component KAE1 (1); RNA processing > RNA modification > N6-threonylcarbamoylation > KEOPS/EKC threonylcarbamoyl-AMP synthase complex > component BUD32 (1); RNA processing > RNA modification > N6-threonylcarbamoylation > KEOPS/EKC threonylcarbamoyl-AMP synthase complex > component CGI121 (1); RNA processing > RNA modification > N6-threonylcarbamoylation > KEOPS/EKC threonylcarbamoyl-AMP synthase complex > component PCC1 (1)
